Pyrimidine metabolism - Microbulbifer thermotolerans
KEGG pathway mthd00240
Organism: Microbulbifer thermotolerans (Prokaryotes > Bacteria > other Gammaproteobacteria > Microbulbifer)
The steps and any description are KEGG's general ones. This genome's genes are matched to them by orthology.
Class: Metabolism > Nucleotide metabolism

[Pyrimidine ribonucleotide biosynthesis, UMP => UDP/UTP,CDP/CTP (module M00052, complete in this genome)]
Step 1: UMP <=> UDP. ATP + UMP <=> ADP + UDP (R00158, EC 2.7.4.22). Catalysed by uridylate kinase: A3224_06140.
Step 2: UDP <=> UTP. ATP + UDP <=> ADP + UTP (R00156, EC 2.7.4.6). Catalysed by nucleoside-diphosphate kinase: A3224_11400.
Step 3: UTP => CTP. ATP + UTP + Ammonia <=> ADP + Orthophosphate + CTP (R00571, EC 6.3.4.2). Catalysed by CTP synthase: pyrG (A3224_10560). Alternatively: ATP + UTP + L-Glutamine + H2O <=> ADP + Orthophosphate + CTP + L-Glutamate (R00573, EC 6.3.4.2). Catalysed by CTP synthase: pyrG.
Step 4: CTP <=> CDP. ATP + CDP <=> ADP + CTP (R00570, EC 2.7.4.6). Catalysed by nucleoside-diphosphate kinase: A3224_11400.

[Deoxyribonucleotide biosynthesis, ADP/GDP/CDP/UDP => dATP/dGTP/dCTP/dUTP (module M00053, complete in this genome)]
Step 1: ADP => dADP. dADP + Thioredoxin disulfide + H2O <=> Thioredoxin + ADP (R02017, EC 1.17.4.1). Catalysed by ribonucleoside-diphosphate reductase alpha chain: A3224_00325, A3224_05560; ribonucleoside-diphosphate reductase beta chain: A3224_05555.
Step 2: dADP => dATP. ATP + dADP <=> ADP + dATP (R01137, EC 2.7.4.6). Catalysed by nucleoside-diphosphate kinase: A3224_11400.
Step 3: New starting compound: GDP => dGDP. dGDP + Thioredoxin disulfide + H2O <=> GDP + Thioredoxin (R02019, EC 1.17.4.1). Catalysed by ribonucleoside-diphosphate reductase alpha chain: A3224_00325, A3224_05560; ribonucleoside-diphosphate reductase beta chain: A3224_05555.
Step 4: dGDP => dGTP. ATP + dGDP <=> ADP + dGTP (R01857, EC 2.7.4.6). Catalysed by nucleoside-diphosphate kinase: A3224_11400.
Step 5: New starting compound: CDP => dCDP. dCDP + Thioredoxin disulfide + H2O <=> Thioredoxin + CDP (R02024, EC 1.17.4.1). Catalysed by ribonucleoside-diphosphate reductase alpha chain: A3224_00325, A3224_05560; ribonucleoside-diphosphate reductase beta chain: A3224_05555.
Step 6: dCDP <=> dCTP. ATP + dCDP <=> ADP + dCTP (R02326, EC 2.7.4.6). Catalysed by nucleoside-diphosphate kinase: A3224_11400.
Step 7: New starting compound: UDP => dUDP. dUDP + Thioredoxin disulfide + H2O <=> Thioredoxin + UDP (R02018, EC 1.17.4.1). Catalysed by ribonucleoside-diphosphate reductase alpha chain: A3224_00325, A3224_05560; ribonucleoside-diphosphate reductase beta chain: A3224_05555.
Step 8: dUDP <=> dUTP. ATP + dUDP <=> ADP + dUTP (R02331, EC 2.7.4.6). Catalysed by nucleoside-diphosphate kinase: A3224_11400.

[De novo pyrimidine biosynthesis, glutamine (+ PRPP) => UMP (module M00051, partly present)]
Step 1: L-Glutamine => Carbamoyl phosphate. 2 ATP + L-Glutamine + HCO3- + H2O <=> 2 ADP + Orthophosphate + L-Glutamate + Carbamoyl phosphate (R00575, EC 6.3.5.5). Catalysed by carbamoyl-phosphate synthase large subunit: carB (A3224_03635); carbamoyl-phosphate synthase small subunit: A3224_03630.
Step 2: Carbamoyl phosphate => N-Carbamoyl-L-aspartate. Carbamoyl phosphate + L-Aspartate <=> Orthophosphate + N-Carbamoyl-L-aspartate (R01397, EC 2.1.3.2). Catalysed by aspartate carbamoyltransferase catalytic subunit: A3224_11535.
Step 3: N-Carbamoyl-L-aspartate <=> (S)-Dihydroorotate. (S)-Dihydroorotate + H2O <=> N-Carbamoyl-L-aspartate (R01993, EC 3.5.2.3). Catalysed by dihydroorotase: A3224_11100, A3224_12570.
Step 4: (S)-Dihydroorotate <=> Orotate. (S)-Dihydroorotate + Quinone <=> Orotate + Hydroquinone (R01868, EC 1.3.5.2). Catalysed by dihydroorotate dehydrogenase: A3224_08725.
Step 5: Orotate + 5-Phospho-alpha-D-ribose 1-diphosphate <=> Orotidine 5'-phosphate. Orotidine 5'-phosphate + Diphosphate <=> Orotate + 5-Phospho-alpha-D-ribose 1-diphosphate (R01870, EC 2.4.2.10). Catalysed by orotate phosphoribosyltransferase: pyrE (A3224_15855).
Step 6: Orotidine 5'-phosphate => UMP. Orotidine 5'-phosphate <=> UMP + CO2 (R00965, EC 4.1.1.23). Catalysed by orotidine-5'-phosphate decarboxylase: A3224_06945.

[Pyrimidine deoxyribonucleotide biosynthesis, UDP => dTTP (module M00938, partly present)]
Step 1: UDP => dUDP. Reaction R02018 (A3224_00325, A3224_05560, A3224_05555), as in step 7 of module M00053.
Step 2: dUDP <=> dUTP. Reaction R02331 (A3224_11400), as in step 8 of module M00053.
Step 3: dUTP => dUMP. Reaction R02100. No gene is listed for this step.
Step 4: dUMP => dTMP. dUMP + 5,10-Methylenetetrahydrofolate <=> Dihydrofolate + dTMP (R02101, EC 2.1.1.45). Catalysed by thymidylate synthase: A3224_14030.
Step 5: dTMP => dTDP. ATP + dTMP <=> ADP + dTDP (R02094, EC 2.7.4.9). Catalysed by dTMP kinase: A3224_07795.
Step 6: dTDP <=> dTTP. ATP + dTDP <=> ADP + dTTP (R02093, EC 2.7.4.6). Catalysed by nucleoside-diphosphate kinase: A3224_11400.

[Further reactions]
- 3-Ureidopropionate => beta-Alanine. 3-Ureidopropionate + H2O <=> beta-Alanine + CO2 + Ammonia (R00905, EC 3.5.1.6). Catalysed by beta-ureidopropionase / N-carbamoyl-L-amino-acid hydrolase: A3224_02980.
- (R)-3-Ureidoisobutyrate => (R)-3-Amino-2-methylpropanoate. (R)-3-Ureidoisobutyrate + H2O <=> (R)-3-Amino-2-methylpropanoate + CO2 + Ammonia (R04666, EC 3.5.1.6). Catalysed by beta-ureidopropionase / N-carbamoyl-L-amino-acid hydrolase: A3224_02980.
- 3-Oxopropanoate => 3-Hydroxypropanoate. 3-Hydroxypropanoate + NADP+ <=> 3-Oxopropanoate + NADPH + H+ (R09289, EC 1.1.1.-). Catalysed by 3-hydroxypropanoate dehydrogenase: A3224_08940.
- UMP => Uridine. UMP + H2O <=> Uridine + Orthophosphate (R00963, EC 3.1.3.5). Catalysed by 5'-nucleotidase: A3224_07875.
- dUMP => dUDP. ATP + dUMP <=> ADP + dUDP (R02098, EC 2.7.4.9). Catalysed by dTMP kinase: A3224_07795.
- dUMP => Deoxyuridine. dUMP + H2O <=> Deoxyuridine + Orthophosphate (R02102, EC 3.1.3.5). Catalysed by 5'-nucleotidase: A3224_07875.
- dTMP => Thymidine. dTMP + H2O <=> Thymidine + Orthophosphate (R01569, EC 3.1.3.5). Catalysed by 5'-nucleotidase: A3224_07875.
- dTTP => dTMP. dTTP + H2O <=> dTMP + Diphosphate (R11323, EC 3.6.1.9, 3.6.1.-). Catalysed by nucleoside triphosphate diphosphatase: A3224_06475; nucleoside triphosphate pyrophosphatase: A3224_04965.
- UTP => UMP. UTP + H2O <=> UMP + Diphosphate (R00662, EC 3.6.1.9, 3.6.1.-). Catalysed by nucleoside triphosphate diphosphatase: A3224_06475; nucleoside triphosphate pyrophosphatase: A3224_04965.
- UTP => dUTP. UTP + Formate <=> dUTP + CO2 + H2O (R11635, EC 1.1.98.6). Catalysed by ribonucleoside-triphosphate reductase (formate): A3224_03970.
- CTP => CMP. CTP + H2O <=> CMP + Diphosphate (R00515, EC 3.6.1.9, 3.6.1.-). Catalysed by nucleoside triphosphate diphosphatase: A3224_06475; nucleoside triphosphate pyrophosphatase: A3224_04965.
- CMP => Cytidine. CMP + H2O <=> Cytidine + Orthophosphate (R00511, EC 3.1.3.5). Catalysed by 5'-nucleotidase: A3224_07875.
- CMP <=> CDP. ATP + CMP <=> ADP + CDP (R00512, EC 2.7.4.25). Catalysed by CMP/dCMP kinase: A3224_06920.
- dCMP => Deoxycytidine. dCMP + H2O <=> Deoxycytidine + Orthophosphate (R01664, EC 3.1.3.5). Catalysed by 5'-nucleotidase: A3224_07875.
- dCMP <=> dCDP. ATP + dCMP <=> ADP + dCDP (R01665, EC 2.7.4.25). Catalysed by CMP/dCMP kinase: A3224_06920.
- 2'-Deoxy-5-hydroxymethylcytidine-5'-diphosphate => 2'-Deoxy-5-hydroxymethylcytidine-5'-triphosphate. 2'-Deoxy-5-hydroxymethylcytidine-5'-diphosphate + ATP <=> 2'-Deoxy-5-hydroxymethylcytidine-5'-triphosphate + ADP (R00139, EC 2.7.4.6). Catalysed by nucleoside-diphosphate kinase: A3224_11400.
- dCTP => dUTP. dCTP + H2O <=> dUTP + Ammonia (R02325, EC 3.5.4.13). Catalysed by dCTP deaminase: dcd (A3224_05360).
- CTP => dCTP. CTP + Formate <=> dCTP + CO2 + H2O (R11636, EC 1.1.98.6). Catalysed by ribonucleoside-triphosphate reductase (formate): A3224_03970.

[Modules complete in this genome]
- Pyrimidine ribonucleotide biosynthesis, UMP => UDP/UTP,CDP/CTP (M00052)
- Deoxyribonucleotide biosynthesis, ADP/GDP/CDP/UDP => dATP/dGTP/dCTP/dUTP (M00053)
